A KEGG organism pathway
Organism: Kytococcus sedentarius (Prokaryotes > Bacteria > Actinomycetota > Kytococcus)
The steps and any description are KEGG's general ones. This genome's genes are matched to them by orthology.

[Reaction sequence 1 (genes listed for only part of it)]
1) Acetyl-CoA <=> Acetoacetyl-CoA. 2 Acetyl-CoA <=> CoA + Acetoacetyl-CoA (R00238, EC 2.3.1.9). Catalysed by acetyl-CoA C-acetyltransferase: Ksed_09440, Ksed_07120, Ksed_21250.
2) Acetoacetyl-CoA + Acetyl-CoA => (S)-3-Hydroxy-3-methylglutaryl-CoA. Reaction R01978. No gene is listed for this step.
3) (S)-3-Hydroxy-3-methylglutaryl-CoA => Acetoacetate + Acetyl-CoA. (S)-3-Hydroxy-3-methylglutaryl-CoA <=> Acetyl-CoA + Acetoacetate (R01360, EC 4.1.3.4). Catalysed by hydroxymethylglutaryl-CoA lyase: Ksed_21580.
4) Acetoacetate <=> (R)-3-Hydroxybutanoate. (R)-3-Hydroxybutanoate + NAD+ <=> Acetoacetate + NADH + H+ (R01361, EC 1.1.1.30). Catalysed by 3-hydroxybutyrate dehydrogenase: Ksed_10310.
5) From the product of step 3: Acetoacetate => Acetone. Reaction R01366. No gene is listed for this step.

[Further reactions]
* Succinate semialdehyde => Succinate. Succinate semialdehyde + NAD+ + H2O <=> Succinate + NADH + H+ (R00713, EC 1.2.1.16). Catalysed by succinate-semialdehyde dehydrogenase / glutarate-semialdehyde dehydrogenase: Ksed_09770, Ksed_11280, Ksed_11010.
* Succinate semialdehyde => Succinate. Succinate semialdehyde + NADP+ + H2O <=> Succinate + NADPH + H+ (R00714, EC 1.2.1.16, 1.2.1.79). Catalysed by succinate-semialdehyde dehydrogenase / glutarate-semialdehyde dehydrogenase: Ksed_09770, Ksed_11280, Ksed_11010.
* Acetoacetate <=> Acetoacetyl-CoA. Succinyl-CoA + Acetoacetate <=> Succinate + Acetoacetyl-CoA (R00410, EC 2.8.3.5). Catalysed by 3-oxoacid CoA-transferase subunit A: Ksed_08500; 3-oxoacid CoA-transferase subunit B: Ksed_08490.
* Succinate <=> Fumarate. Quinone + Succinate <=> Hydroquinone + Fumarate (R02164, EC 1.3.5.1). Catalysed by succinate dehydrogenase flavoprotein subunit: Ksed_23330; succinate dehydrogenase iron-sulfur subunit: Ksed_23320; succinate dehydrogenase cytochrome b subunit: Ksed_23340.
* Pyruvate => (S)-2-Acetolactate. (S)-2-Acetolactate + CO2 <=> 2 Pyruvate (R00226, EC 2.2.1.6). Catalysed by acetolactate synthase I/III small subunit: Ksed_06130.
* Crotonoyl-CoA <=> (S)-3-Hydroxybutanoyl-CoA. (S)-3-Hydroxybutanoyl-CoA <=> Crotonoyl-CoA + H2O (R03026, EC 4.2.1.17). Catalysed by enoyl-CoA hydratase: Ksed_19110, Ksed_09590.
* (S)-3-Hydroxybutanoyl-CoA <=> Acetoacetyl-CoA. (S)-3-Hydroxybutanoyl-CoA + NADP+ <=> Acetoacetyl-CoA + NADPH + H+ (R01976, EC 1.1.1.157). Catalysed by 3-hydroxybutyryl-CoA dehydrogenase: Ksed_01910, Ksed_18130.

[Compounds on the reference map, across all species]
Pyruvate; Acetyl-CoA; L-Glutamate; 2-Oxoglutarate; Succinate; Succinyl-CoA; Fumarate; Methanol; Butanoyl-CoA; Acetoacetate; Acetone; Succinate semialdehyde; Butanoic acid; Acetoacetyl-CoA; 4-Aminobutanoate; (S)-3-Hydroxy-3-methylglutaryl-CoA; (R)-Malate; Diacetyl; (R)-Acetoin; Crotonoyl-CoA; 4-Hydroxybutanoic acid; (R)-3-Hydroxybutanoate; (S)-3-Hydroxybutanoyl-CoA; Maleic acid; Butanal; (S)-Acetoin; Propan-2-ol; Vinylacetyl-CoA; Glutaconyl-1-CoA; Butanoylphosphate; 2-Hydroxyglutarate; (R,R)-Butane-2,3-diol; (S,S)-Butane-2,3-diol; 2-Hydroxyglutaryl-CoA; (R)-3-Hydroxybutanoyl-CoA; (R)-3-((R)-3-Hydroxybutanoyloxy)butanoate; (S)-2-Acetolactate; 1-Butanol; Poly-beta-hydroxybutyrate; 3-Butynoate; 3-Butyn-1-al; 3-Butyn-1-ol; 4-Hydroxybutyryl-CoA; Methyl acetate; meso-2,3-Butanediol; Propane; Butane

The pathway described above: Butanoate metabolism - Kytococcus sedentarius
KEGG pathway kse00650
Class: Metabolism > Carbohydrate metabolism

[Related pathways]
* Glycolysis / Gluconeogenesis; Citrate cycle (TCA cycle); Alanine, aspartate and glutamate metabolism; Arginine and proline metabolism; Pyruvate metabolism; Vitamin B6 metabolism
